Organism: Frankia canadensis. Proteins placed by automatic annotation (unreviewed entries).

Sub-pathway: CoA from (R)-pantothenate
Step 1 of 5: pantothenate kinase (EC 2.7.1.33). Genes: coaX (FRACA_2600007, A0A2I2KSG0)
  (R)-pantothenate + ATP = (R)-4'-phosphopantothenate + ADP + H(+) [RHEA:16373]
Step 3 of 5: phosphopantothenoylcysteine decarboxylase (EC 4.1.1.36); phosphopantothenate--cysteine ligase (CTP) (EC 6.3.2.5). Genes: coaBC (FRACA_570006, A0A2I2KZ20)
  N-[(R)-4-phosphopantothenoyl]-L-cysteine + H(+) = (R)-4'-phosphopantetheine + CO2 [RHEA:16793]
  (R)-4'-phosphopantothenate + L-cysteine + CTP = N-[(R)-4-phosphopantothenoyl]-L-cysteine + CMP + diphosphate + H(+) [RHEA:19397]
Step 4 of 5: pantetheine-phosphate adenylyltransferase (EC 2.7.7.3). Genes: coaD (FRACA_110053, A0A2I2KJ89)
  (R)-4'-phosphopantetheine + ATP + H(+) = 3'-dephospho-CoA + diphosphate [RHEA:19801]
Step 5 of 5: dephospho-CoA kinase (EC 2.7.1.24). Genes: coaE (FRACA_170002, A0A2I2KN27)
  3'-dephospho-CoA + ATP = ADP + CoA + H(+) [RHEA:18245]

Pathway: coenzyme A biosynthesis (cofactor biosynthesis) in Frankia canadensis.
